# Phenazine biosynthesis - Priestia megaterium QM B1551
KEGG pathway bmq00405
Organism: Priestia megaterium QM B1551 (Prokaryotes > Bacteria > Bacilli > Priestia)
Derived from the reference map by orthology, which does not show that the pathway is active here.
Class: Metabolism > Biosynthesis of other secondary metabolites

Reactions:
- (5S,6S)-6-Amino-5-hydroxycyclohexa-1,3-diene-1-carboxylate <=> (1R,6S)-6-Amino-5-oxocyclohex-2-ene-1-carboxylate (R09707, EC 5.3.3.17). Catalysed by trans-2,3-dihydro-3-hydroxyanthranilate isomerase: BMQ_3274.
- Chorismate => Anthranilate. Chorismate + L-Glutamine <=> Anthranilate + Pyruvate + L-Glutamate (R00986, EC 4.1.3.27). Catalysed by anthranilate synthase component I: trpE (BMQ_4323).
